Ether lipid metabolism in Aspergillus oryzae
Subsystem of panAsp_v2 (panAsp-GEM), a genome-scale metabolic model of Aspergillus oryzae. It holds 4 reactions and 14 genes.

1. OtherAsp_R04360, EC 1.1.1.101
   NADP(+) + 1-Alkyl-sn-glycero-3-phosphate <=> NADPH + O-Alkylglycerone phosphate  (cytoplasm)
   Genes: cluster_13424 or cluster_4585
   Note: Added from OtherAsp via addRxnsAndMets()

2. 1-Alkyl-2-acetyl-sn-glycero-3-phosphocholine acetohydrolase, EC 3.1.1.47
   H2O + 2-Acetyl-1-alkyl-sn-glycero-3-phosphocholine <=> acetate + 1-Organyl-2-lyso-sn-glycero-3-phosphocholine  (cytoplasm)
   Genes: cluster_1139 or cluster_2010 or cluster_2396 or cluster_2828 or cluster_903
   Note: Added from OtherAsp via addRxnsAndMets()

3. plasmanylcholine 2-acylhydrolase, EC 3.1.1.4
   H2O + 1-Radyl-2-acyl-sn-glycero-3-phosphocholine <=> monocarboxylic acid anion + 1-Organyl-2-lyso-sn-glycero-3-phosphocholine  (cytoplasm)
   Genes: cluster_1503 or cluster_1751 or cluster_3826 or cluster_416 or cluster_5725 or cluster_6767 or cluster_6998
   Note: Added from OtherAsp via addRxnsAndMets()

4. plasmenylethanolamine 2-acylhydrolase, EC 3.1.1.4
   H2O + O-1-Alk-1-enyl-2-acyl-sn-glycero-3-phosphoethanolamine <=> monocarboxylic acid anion + 1-(1-Alkenyl)-sn-glycero-3-phosphoethanolamine  (cytoplasm)
   Genes: cluster_1503 or cluster_1751 or cluster_3826 or cluster_416 or cluster_5725 or cluster_6767 or cluster_6998
   Note: Added from OtherAsp via addRxnsAndMets()